One subsystem of Path2Models BMID000000140829, a genome-scale metabolic model of Borrelia garinii (strain PBi): 3 reactions and 2 genes.
The model assigns no subsystems; reactions are grouped by the KEGG pathway of their KEGG reaction, so a group may be only a fragment of its pathway. Arrows are two-way because the pipeline did not curate directions.

1. Hydrogen selenide:NADP+ oxidoreductase, EC 1.8.1.2, 1.8.1.9
   2 H(+) + 3 H2O + 3 NADP(+) + hydrogen selenide <=> 5 H(+) + selenous acid + 3 NADPH  (intracellular)
   Genes: trxB [BG0526]

2. Selenomethionine:tRNAMet ligase (AMP-forming), EC 6.1.1.10
   diphosphate(3-) + AMP + Sem-tRNA(Met) <=> L-selenomethionine + ATP + tRNA(Met)  (intracellular)
   Genes: metG [BG0600]

3. methaneselenol:NADP+ oxidoreductase, EC 1.8.1.9
   2 H2O + 2 NADP(+) + methylselenol <=> 2 H(+) + Methylselenic acid + 2 NADPH  (intracellular)
   Genes: trxB [BG0526]

Subsystem: Selenocompound metabolism